Nitrogen metabolism - Blautia hansenii
KEGG pathway bhan00910
Organism: Blautia hansenii (Prokaryotes > Bacteria > Clostridia > Blautia)
The steps and any description are KEGG's general ones. This genome's genes are matched to them by orthology.
Class: Metabolism > Energy metabolism

The biological process of the nitrogen cycle is a complex interplay among different microorganisms catalyzing different reactions, where nitrogen is found in various oxidation states ranging from +5 in nitrate to -3 in ammonia. The core nitrogen cycle involves four reduction pathways and two oxidation pathways. Nitrogen fixation is the process of reducing atmospheric molecular nitrogen to ammonia, a biologically useful reduced form incorporated into amino acids and other vital compounds. The ability of fixing atmospheric nitrogen by the nitrogenase enzyme complex is present in restricted prokaryotes (diazotrophs). The other reduction pathways are assimilatory nitrate reduction and dissimilatory nitrate reduction both for conversion to ammonia, and denitrification. Denitrification is a respiration in which nitrate or nitrite is reduced as a terminal electron acceptor under low oxygen or anoxic conditions, producing gaseous nitrogen compounds (N2, NO and N2O) to the atmosphere. The two oxidation pathways are nitrification and anaerobic ammonium oxidation (anammox). Nitrification is the oxidation of ammonia (NH3) with oxygen into nitrite followed by the oxidation of nitrite into nitrate. The first step is performed by ammonia-oxidizing microorganisms (e.g., Nitrosomonas and Nitrosococcus) and the second step by nitrite-oxidizing microorganisms (e.g., Nitrobacter). Anammox is a biochemical process of oxidizing ammonium (NH4+) into dinitrogen gas (N2) using nitrite as an electron acceptor. It occurs in the anammoxosome, a membrane bound compartment inside the cytoplasm, of anammox bacteria (e.g., Planctomycetes).

## Reactions
Carbamoyl phosphate => Carbamate. ATP + Carbamate <=> ADP + Carbamoyl phosphate (R01395, EC 2.7.2.2). Catalysed by carbamate kinase: CGC63_04245.
Ammonia => L-Glutamine. ATP + L-Glutamate + Ammonia <=> ADP + Orthophosphate + L-Glutamine (R00253, EC 6.3.1.2). Catalysed by glutamine synthetase: CGC63_12670, CGC63_13935, CGC63_13955.
L-Glutamate <=> Ammonia. L-Glutamate + NADP+ + H2O <=> 2-Oxoglutarate + Ammonia + NADPH + H+ (R00248, EC 1.4.1.13, 1.4.1.4). Catalysed by glutamate dehydrogenase (NADP+): CGC63_05520; glutamate synthase (NADPH) small chain: gltA (CGC63_07450).
L-Glutamine => L-Glutamate. 2 L-Glutamate + NADP+ <=> L-Glutamine + 2-Oxoglutarate + NADPH + H+ (R00114, EC 1.4.1.13). Catalysed by glutamate synthase (NADPH) small chain: gltA.
Hydroxylamine => Ammonia. Ammonia + NAD+ + H2O <=> Hydroxylamine + NADH + H+ (R00143, EC 1.7.99.1). Catalysed by hydroxylamine reductase: CGC63_02445.
2-Nitropropane => Nitrite. Ethylnitronate + Oxygen + Reduced FMN <=> Acetaldehyde + Nitrite + FMN + H2O (R00025, EC 1.13.12.16). Catalysed by nitronate monooxygenase: CGC63_10765.
